Glycerophospholipid metabolism in Humibacillus xanthopallidus

Class: Membrane lipid metabolism. Proteins placed by automatic annotation (unreviewed entries).

Member: glycerol-3-phosphate dehydrogenase [NAD(P)(+)] (EC 1.1.1.94); glycerol-3-phosphate dehydrogenase (NAD(+)) (EC 1.1.1.8). Genes: gpsA (FBY41_2568, A0A543HW68)
  sn-glycerol 3-phosphate + NAD(+) = dihydroxyacetone phosphate + NADH + H(+) [RHEA:11092]
  sn-glycerol 3-phosphate + NADP(+) = dihydroxyacetone phosphate + NADPH + H(+) [RHEA:11096]
